Organism: Musa acuminata
Source: MapMan bin assignment (PLAZA 5.0)

Genes assigned to this bin (1):
- Ma07_g08350

MapMan bin: RNA biosynthesis > transcriptional regulation > Homeobox  transcription factor superfamily > transcription factor (PINTOX)
Identifier: 15.5.3.10
Parent bin: RNA biosynthesis > transcriptional regulation > Homeobox  transcription factor superfamily
